Gut microbiome atlas model msp_0064: Carotenoid biosynthesis
Organism: unclassified Bacteroidales [Alistipes] sp. CAG:435 (metagenomic species pangenome msp_0064)
7 reactions.
The model file names no subsystems; reactions are grouped by the subsystem or pathway that their identifiers have in BiGG, VMH, KEGG or MetaCyc, so a group may be only a fragment of its pathway.

1. 9'-cis-Neoxanthin:9-cis-epoxycarotenoid dioxygenase (rxn04761), EC 1.13.11.51
   O2 + 9'-cis-Neoxanthin => Xanthoxin + C25-Allenic-apo-aldehyde  (cytosol)

2. 9-cis-Violaxanthin:9-cis-epoxycarotenoid dioxygenase (rxn04762), EC 1.13.11.51
   O2 + 9-cis-Violaxanthin => Xanthoxin + C25-Epoxy-apo-aldehyde  (cytosol)

3. rxn07352, EC 2.1.1.-
   S-Adenosyl-L-methionine + 3,4-Dehydrorhodopin => S-Adenosyl-homocysteine + H+ + Anhydrorhodovibrin  (cytosol)

4. rxn07355, EC 2.1.1.-
   S-Adenosyl-L-methionine + Hydroxyspirilloxanthin => S-Adenosyl-homocysteine + H+ + Spirilloxanthin  (cytosol)

5. rxn07358, EC 2.1.1.-
   S-Adenosyl-L-methionine + Rhodopin => S-Adenosyl-homocysteine + H+ + 3,4-Dihydroanhydrorhodovibrin  (cytosol)

6. rxn07360, EC 2.1.1.-
   S-Adenosyl-L-methionine + 3',4'-Dihydrorhodovibrin => S-Adenosyl-homocysteine + H+ + 3,4,3',4'-Tetrahydrospirilloxanthin  (cytosol)

7. rxn07366, EC 2.1.1.-
   S-Adenosyl-L-methionine + Demethylspheroidene => S-Adenosyl-homocysteine + H+ + Spheroidene  (cytosol)